A KEGG organism pathway
Organism: Halorhabdus sp. BNX81 (Prokaryotes > Archaea > Methanobacteriota > Halorhabdus)
The steps and any description are KEGG's general ones. This genome's genes are matched to them by orthology.

Reaction sequence 1:
1) Oxaloacetate + Acetyl-CoA <=> Citrate. Citrate + CoA <=> Acetyl-CoA + H2O + Oxaloacetate (R00351, EC 2.3.3.1, 2.3.3.5). Catalysed by citrate synthase: gltA2 (HBNXHr_2007); 2-methylcitrate synthase: gltA (HBNXHr_0102).
2) Citrate <=> Isocitrate. Citrate <=> cis-Aconitate + H2O (R01325, EC 4.2.1.3). Catalysed by aconitate hydratase: acnA (HBNXHr_2687). Then: Isocitrate <=> cis-Aconitate + H2O (R01900, EC 4.2.1.3). Catalysed by aconitate hydratase: acnA. Alternatively: Citrate <=> Isocitrate (R01324, EC 4.2.1.3). Catalysed by aconitate hydratase: acnA.
3) Isocitrate => 2-Oxoglutarate. Isocitrate + NADP+ <=> Oxalosuccinate + NADPH + H+ (R01899, EC 1.1.1.42). Catalysed by isocitrate dehydrogenase: icd (HBNXHr_1285). Then: Oxalosuccinate <=> 2-Oxoglutarate + CO2 (R00268, EC 1.1.1.42). Catalysed by isocitrate dehydrogenase: icd. Alternatively: Isocitrate + NADP+ <=> 2-Oxoglutarate + CO2 + NADPH + H+ (R00267, EC 1.1.1.42). Catalysed by isocitrate dehydrogenase: icd.

Reaction sequence 2 (genes listed for only part of it):
1) Acetyl-CoA + Oxaloacetate <=> Citrate. Reaction R00351 (gltA2, gltA), as in step 1 of reaction sequence 1.
2) Citrate <=> Isocitrate. Reaction R01325 (acnA), as in step 2 of reaction sequence 1. Then: Reaction R01900 (acnA), as in step 2 of reaction sequence 1. Alternatively: Reaction R01324 (acnA), as in step 2 of reaction sequence 1.
3) Isocitrate => 2-Oxoglutarate. Reaction R01899 (icd), as in step 3 of reaction sequence 1. Then: Reaction R00268 (icd), as in step 3 of reaction sequence 1. Alternatively: Reaction R00267 (icd), as in step 3 of reaction sequence 1.
4) 2-Oxoglutarate + Enzyme N6-(lipoyl)lysine => [Dihydrolipoyllysine-residue succinyltransferase] S-succinyldihydrolipoyllysine. Reaction R00621 then R03316 or R01700. No gene is listed for this step.
5) [Dihydrolipoyllysine-residue succinyltransferase] S-succinyldihydrolipoyllysine <=> Succinyl-CoA + Enzyme N6-(dihydrolipoyl)lysine. Reaction R02570. No gene is listed for this step.
6) Enzyme N6-(dihydrolipoyl)lysine <=> Enzyme N6-(lipoyl)lysine. Enzyme N6-(dihydrolipoyl)lysine + NAD+ <=> Enzyme N6-(lipoyl)lysine + NADH + H+ (R07618, EC 1.8.1.4). Catalysed by dihydrolipoyl dehydrogenase: lpd2 (HBNXHr_2683).
Alternative to steps 4-5: 2-Oxoglutarate <=> Succinyl-CoA. 2 Reduced ferredoxin + Succinyl-CoA + CO2 + 2 H+ <=> 2 Oxidized ferredoxin + 2-Oxoglutarate + CoA (R01197, EC 1.2.7.11, 1.2.7.3). Catalysed by 2-oxoglutarate/2-oxoacid ferredoxin oxidoreductase subunit alpha: porA2 (HBNXHr_0707); 2-oxoglutarate/2-oxoacid ferredoxin oxidoreductase subunit beta: porB2 (HBNXHr_0706).
7) Succinyl-CoA <=> Succinate. ATP + Succinate + CoA <=> ADP + Orthophosphate + Succinyl-CoA (R00405, EC 6.2.1.5). Catalysed by succinyl-CoA synthetase alpha subunit: sucD (HBNXHr_1124); succinyl-CoA synthetase beta subunit: sucC (HBNXHr_1125).
8) Succinate <=> Fumarate. Quinone + Succinate <=> Hydroquinone + Fumarate (R02164, EC 1.3.5.1). Catalysed by succinate dehydrogenase flavoprotein subunit: sdhA (HBNXHr_1730); succinate dehydrogenase iron-sulfur subunit: sdhB (HBNXHr_1729); succinate dehydrogenase cytochrome b subunit: sdhC (HBNXHr_1727); succinate dehydrogenase membrane anchor subunit: sdhD (HBNXHr_1728).
9) Fumarate <=> (S)-Malate. (S)-Malate <=> Fumarate + H2O (R01082, EC 4.2.1.2). Catalysed by fumarate hydratase, class II: fumC (HBNXHr_1907).
10) (S)-Malate => Oxaloacetate. Reaction R00342 or R00361. No gene is listed for this step.

Further reactions:
Pyruvate <=> Acetyl-CoA. 2 Reduced ferredoxin + Acetyl-CoA + CO2 + 2 H+ <=> 2 Oxidized ferredoxin + Pyruvate + CoA (R01196, EC 1.2.7.1, 1.2.7.11). Catalysed by pyruvate ferredoxin oxidoreductase alpha subunit: porA (HBNXHr_0141), porA3 (HBNXHr_1712); pyruvate ferredoxin oxidoreductase beta subunit: porB (HBNXHr_0140), porB3 (HBNXHr_1713); pyruvate ferredoxin oxidoreductase delta subunit: porD (HBNXHr_0142); pyruvate ferredoxin oxidoreductase gamma subunit: porG (HBNXHr_0143); 2-oxoglutarate/2-oxoacid ferredoxin oxidoreductase subunit alpha: porA2; 2-oxoglutarate/2-oxoacid ferredoxin oxidoreductase subunit beta: porB2.

Compounds on the reference map, across all species:
Pyruvate; Acetyl-CoA; 2-Oxoglutarate; Oxaloacetate; Succinate; Thiamin diphosphate; Phosphoenolpyruvate; Succinyl-CoA; Fumarate; (S)-Malate; Citrate; Isocitrate; cis-Aconitate; 2-(alpha-Hydroxyethyl)thiamine diphosphate; Oxalosuccinate; 3-Carboxy-1-hydroxypropyl-ThPP; Enzyme N6-(lipoyl)lysine; Enzyme N6-(dihydrolipoyl)lysine; [Dihydrolipoyllysine-residue succinyltransferase] S-succinyldihydrolipoyllysine; [Dihydrolipoyllysine-residue acetyltransferase] S-acetyldihydrolipoyllysine

The pathway described above: Citrate cycle (TCA cycle) - Halorhabdus sp. BNX81
KEGG pathway habn00020
Class: Metabolism > Carbohydrate metabolism

The citrate cycle (TCA cycle, Krebs cycle) is an important aerobic pathway for the final steps of the oxidation of carbohydrates and fatty acids. The cycle starts with acetyl-CoA, the activated form of acetate, derived from glycolysis and pyruvate oxidation for carbohydrates and from beta oxidation of fatty acids. The two-carbon acetyl group in acetyl-CoA is transferred to the four-carbon compound of oxaloacetate to form the six-carbon compound of citrate. In a series of reactions two carbons in citrate are oxidized to CO2 and the reaction pathway supplies NADH for use in the oxidative phosphorylation and other metabolic processes. The pathway also supplies important precursor metabolites including 2-oxoglutarate. At the end of the cycle the remaining four-carbon part is transformed back to oxaloacetate. According to the genome sequence data, many organisms seem to lack genes for the full cycle, but contain genes for specific segments.

Modules complete in this genome:
Citrate cycle, first carbon oxidation, oxaloacetate => 2-oxoglutarate (M00010)
Pyruvate oxidation, pyruvate => acetyl-CoA (M00307)

Related pathways:
Glycolysis / Gluconeogenesis; Ascorbate and aldarate metabolism; Fatty acid biosynthesis; Fatty acid degradation; Oxidative phosphorylation; Arginine biosynthesis; Alanine, aspartate and glutamate metabolism; Valine, leucine and isoleucine degradation; Tyrosine metabolism; D-Amino acid metabolism; Glyoxylate and dicarboxylate metabolism
